Organism: Populus trichocarpa
Source: MapMan bin assignment (PLAZA 5.0)

Genes assigned to this bin (2):
- LOC7455230 (ATP phosphoribosyltransferase 2, chloroplastic)
- LOC18098303 (ATP phosphoribosyltransferase 2, chloroplastic)

MapMan bin: Amino acid metabolism > biosynthesis > glutamate family > histidine > ATP phosphoribosyl transferase
Identifier: 4.1.1.2.2
Parent bin: Amino acid metabolism > biosynthesis > glutamate family > histidine
